TRNA-queuosine biosynthesis in Mucilaginibacter ginsenosidivorax

Class: tRNA modification. Proteins placed by automatic annotation (unreviewed entries).

Member: tRNA-guanosine(34) preQ1 transglycosylase (EC 2.4.2.29). Genes: tgt (FSB76_03255, A0A5B8VUT0)
  7-aminomethyl-7-carbaguanine + guanosine(34) in tRNA = 7-aminomethyl-7-carbaguanosine(34) in tRNA + guanine [RHEA:24104]
Member: S-adenosylmethionine:tRNA ribosyltransferase-isomerase (EC 2.4.99.17). Genes: queA (FSB76_02930, A0A5B8VU21)
  7-aminomethyl-7-carbaguanosine(34) in tRNA + S-adenosyl-L-methionine = epoxyqueuosine(34) in tRNA + adenine + L-methionine + 2 H(+) [RHEA:32155]
Member: epoxyqueuosine reductase (EC 1.17.99.6). Genes: queG (FSB76_02785, A0A5B8VVM5)
  epoxyqueuosine(34) in tRNA + AH2 = queuosine(34) in tRNA + A + H2O [RHEA:32159]
